# Homologous recombination - Chelonus insularis
KEGG pathway cins03440
Organism: Chelonus insularis (Eukaryotes > Animals > Insects > Hymenoptera)
Derived from the reference map by orthology, which does not show that the pathway is active here.
Class: Genetic Information Processing > Replication and repair

[Genes]
- mtSSB (118066439): single-stranded DNA-binding protein, mitochondrial [K03111]
- 118074527: lys-63-specific deubiquitinase BRCC36-like [K11864; EC 3.4.19.-]
- Sem1 (118066192): 26S proteasome complex subunit SEM1 [K10881]
- RpA-70 (118066328): replication protein A 70 kDa DNA-binding subunit isoform X1 [K07466]
- spn-A (118068936): DNA repair protein RAD51 homolog B [K04482]
- 118063753: DNA repair protein XRCC3-like [K10880]
- okr (118069153): DNA repair and recombination protein RAD54-like [K10875; EC 5.6.2.-]
- DNApol-delta (118072750): DNA polymerase delta catalytic subunit [K02327; EC 2.7.7.7]
- Top3alpha (118072810): DNA topoisomerase 3-alpha isoform X1 [K03165; EC 5.6.2.1]
- Top3beta (118072875): DNA topoisomerase 3-beta-1 [K03165; EC 5.6.2.1]
